L-proline degradation into L-glutamate in Trichinella spiralis

Class: Amino-acid degradation. Proteins placed by automatic annotation (unreviewed entries).

Sub-pathway: L-glutamate from L-proline
Step 2 of 2: L-glutamate gamma-semialdehyde dehydrogenase (EC 1.2.1.88). Genes: aldh4a1 (T01_13643, A0A0V1BBB0)
  L-glutamate 5-semialdehyde + NAD(+) + H2O = L-glutamate + NADH + 2 H(+) [RHEA:30235]
